A KEGG organism pathway
Organism: Mastomys coucha (southern multimammate mouse) (Eukaryotes > Animals > Mammals > Rodents)
The steps and any description are KEGG's general ones. This genome's genes are matched to them by orthology.

Interactions and regulation (reference wiring, genes placed by orthology):
- Key: -> activation, -| inhibition, => induced expression, =| repressed expression, --- binding, -+- dissociation, ..> indirect effect, -/- lost interaction, ... state change.
- Nectin1 group (Nectin1, Nectin2, Nectin3, Nectin4) --- Nectin1 group
- Nectin1 group -> Pard3
- Nectin1 group ..> Src
- Src -> Farp2 (phosphorylation)
- Src ..> Rac1/Rac2/Rac3
- Farp2 -> Cdc42
- Cdc42 -> Wasl; Was; Iqgap1
- Cdc42 ..> Rac1/Rac2/Rac3
- Wasl -> Actb/Actg1/116099290 [ACTB_G1]
- Actb/Actg1/116099290 [ACTB_G1] --- Actn1/Actn4; Vcl; Tjp1; Ctnna3/Ctnna1/Ctnna2
- Actn1/Actn4 --- Lmo7; Ssx2ip
- Lmo7 --- Afdn
- Afdn --- Nectin1 group
- Afdn -> Actb/Actg1/116099290 [ACTB_G1]
- Ssx2ip --- Afdn
- Ctnna3/Ctnna1/Ctnna2 --- Actn1/Actn4; Vcl; Ctnnb1
- Vcl --- Sorbs1
- Sorbs1 --- Afdn
- Was -> Actb/Actg1/116099290 [ACTB_G1]
- Iqgap1 -> Actb/Actg1/116099290 [ACTB_G1]
- Rac1/Rac2/Rac3 -> Iqgap1; the complex of Wasf2/Wasf1/Wasf3 + Baiap2
- the complex of Wasf2/Wasf1/Wasf3 + Baiap2 -> Actb/Actg1/116099290 [ACTB_G1]
- Ctnnd1 -> Rac1 group (Rac1, Cdc42, Rac2, Rac3)
- Rac1 group -| Iqgap1
- Acp1/116084220 [ACP1] -> Ctnnb1 (dephosphorylation)
- Ptprm -> Ctnnb1; Ctnnd1 (dephosphorylation)
- Cdh1 --- Cdh1; Ctnnb1
- Csnk2a2/Csnk2a1/Csnk2b -> Ctnnb1 (phosphorylation)
- Rhoa/116076329 [RHOA] -> Actb/Actg1/116099290 [ACTB_G1]
- Ptprb -> Ctnnb1 (dephosphorylation)
- Ptprf -> Ctnnb1 (dephosphorylation)
- Ptpn1 -> Ctnnb1 (dephosphorylation)
- Ptpn6 -> Ctnnd1 (dephosphorylation)
- Ptprj -> Ctnnd1 (dephosphorylation)
- Ctnnd1 -| Rhoa/116076329 [RHOA]
- Tcf7 group (Tcf7, Tcf7l1, Tcf7l2, Lef1) --- Ctnnb1
- Igf1r -| Ctnnb1 (phosphorylation)
- Ctnnb1 -> Ctnnb1
- Cdh1 -+- Cdh1; Ctnnb1
- Iqgap1 -| Ctnnb1
- Src -| Ctnnb1 (phosphorylation)
- Yes1 -| Ctnnd1 (phosphorylation)
- Yes1 -> Fyn; Fer (phosphorylation)
- Fer -| Ctnnb1; Ctnnd1 (phosphorylation)
- Fyn -| Ctnnb1; Ctnnd1 (phosphorylation)
- Ctnna3/Ctnna1/Ctnna2 -+- Ctnnb1; Actb/Actg1/116099290 [ACTB_G1]
- Ctnna3/Ctnna1/Ctnna2 --- Tjp1; Afdn
- Actb/Actg1/116099290 [ACTB_G1] --- Afdn
- Cdh5 --- Cdh5
- Cdh5 --- Ctnnb1
- Ctnnb1 --- Ccm2
- Ccm2 --- Pdcd10; Smurf1/Smurf2
- Smurf1/Smurf2 -| Rhoa/116076329 [RHOA] (ubiquitination)
- Rhoa/116076329 [RHOA] -> Rock1/Rock2
- Rock1/Rock2 -> Myl2 group (Myl2, Myl7, Myl9, Myl10, Myl12b, Myl11, 116088890 [MYL12]) (phosphorylation)
- Met -| Ctnnd1; Ctnnb1 (phosphorylation)
- Egfr/Erbb2 -| Ctnnd1; Ctnnb1 (phosphorylation)
- Egfr/Erbb2 ..> Mapk6/Mapk1/Mapk3
- Mapk6/Mapk1/Mapk3 ..> Snai2
- Fgfr1 ..> Snai1
- Tgfbr2/Tgfbr1 ..> Snai1; the complex of Smad4 + Smad3
- Heg1 --- Krit1
- Krit1 --- Ccm2; Rap1a/Rap1b/116092927 [RAP1A]
- Rap1a/Rap1b/116092927 [RAP1A] --- the complex of Rasip1 + Radil
- Arhgap29 --- Rasip1
- Arhgap29 -| Rhoa/116076329 [RHOA]
- Rasip1 --- the complex of Rasip1 + Radil
- Map3k7 -> Nlk (phosphorylation)

Genes:
- Radil (116068691): ras-associating and dilute domain-containing protein [K26418]
- Actb (116068700): actin, cytoplasmic 1 [K05692]
- Rac1 (116068714): ras-related C3 botulinum toxin substrate 1 [K04392]
- Smurf1 (116068744): E3 ubiquitin-protein ligase SMURF1 isoform X1 [K04678; EC 2.3.2.26]
- Wasf3 (116068767): wiskott-Aldrich syndrome protein family member 3 isoform X1 [K06083]
- Insr (116068825): insulin receptor isoform X1 [K04527; EC 2.7.10.1]
- Fgfr1 (116069056): fibroblast growth factor receptor 1 isoform X1 [K04362; EC 2.7.10.1]
- Myl7 (116069083): myosin regulatory light chain 2, atrial isoform [K12754]
- Ccm2 (116069178): cerebral cavernous malformations 2 protein isoform X1 [K26416]
- Csnk2a2 (116069938): casein kinase II subunit alpha' isoform X1 [K03097; EC 2.7.11.1]
- Cdh5 (116069999): cadherin-5 [K06533]
- Cdh1 (116070104): cadherin-1 [K05689]
- Pard3 (116070446): partitioning defective 3 homolog isoform X1 [K04237]
- Myl2 (116070897): myosin regulatory light chain 2, ventricular/cardiac muscle isoform isoform X1 [K10351]
- Myl10 (116070956): myosin regulatory light chain 10 isoform X1 [K12756]
- Egfr (116071392): epidermal growth factor receptor [K04361; EC 2.7.10.1]
- Nectin1 (116071911): nectin-1 [K06081]
- Smad3 (116073193): mothers against decapentaplegic homolog 3 [K23605]
- Tgfbr2 (116073579): TGF-beta receptor type-2 isoform X1 [K04388; EC 2.7.11.30]
- Mapk6 (116073648): mitogen-activated protein kinase 6 [K04371; EC 2.7.11.24]
- Ctnnb1 (116073724): catenin beta-1 [K02105]
- Rhoa (116073981): transforming protein RhoA [K04513]
- Fyn (116074574): tyrosine-protein kinase Fyn [K05703; EC 2.7.10.2]
- Ctnna3 (116074727): catenin alpha-3 isoform X1 [K05691]
- Csnk2b (116074950): casein kinase II subunit beta isoform X1 [K03115]
- Wasf1 (116075370): wiskott-Aldrich syndrome protein family member 1 isoform X1 [K05753]
- Rac2 (116075508): ras-related C3 botulinum toxin substrate 2 isoform X1 [K07860]
- Rap1b (116075736): ras-related protein Rap-1b [K07836]
- 116076329: LOW QUALITY PROTEIN: transforming protein RhoA-like [K04513]
- Ep300 (116076368): histone acetyltransferase p300 isoform X1 [K04498; EC 2.3.1.48]
- Ptprb (116076584): receptor-type tyrosine-protein phosphatase beta isoform X1 [K05694; EC 3.1.3.48]
- Nlk (116077179): serine/threonine-protein kinase NLK [K04468; EC 2.7.11.24]
- Tcf7 (116077224): transcription factor 7 isoform X1 [K02620]
- Smurf2 (116077578): E3 ubiquitin-protein ligase SMURF2 isoform X1 [K04678; EC 2.3.2.26]
- Erbb2 (116077605): receptor tyrosine-protein kinase erbB-2 isoform X1 [K05083; EC 2.7.10.1]
- Rac3 (116077969): ras-related C3 botulinum toxin substrate 3 isoform X1 [K07861]
- Afdn (116078310): afadin isoform X1 [K05702]
- Actg1 (116078777): actin, cytoplasmic 2 [K05692]
- Baiap2 (116079073): brain-specific angiogenesis inhibitor 1-associated protein 2 isoform X1 [K05627]
- Acp1 (116079728): low molecular weight phosphotyrosine protein phosphatase isoform X1 [K14394; EC 3.1.3.2, 3.1.3.48]
- Rock2 (116080601): rho-associated protein kinase 2 isoform X1 [K17388; EC 2.7.11.39]
- Actn1 (116081192): alpha-actinin-1 isoform X1 [K05699]
- Crebbp (116084175): CREB-binding protein isoform X1 [K04498; EC 2.3.1.48]
- 116084220: low molecular weight phosphotyrosine protein phosphatase-like [K14394; EC 3.1.3.2, 3.1.3.48]
- Vcl (116085275): vinculin isoform X1 [K05700]
- Lmo7 (116085409): LIM domain only protein 7 isoform X1 [K06084]
- Snai2 (116085616): zinc finger protein SNAI2 [K05706]
- Mapk1 (116085641): mitogen-activated protein kinase 1 [K04371; EC 2.7.11.24]
- Heg1 (116085841): protein HEG homolog 1 isoform X1 [K24472]
- Nectin3 (116085964): nectin-3 isoform X1 [K06592]
- Rock1 (116086826): rho-associated protein kinase 1 isoform X1 [K04514; EC 2.7.11.39]
- Ctnna1 (116086989): catenin alpha-1 [K05691]
- Smad4 (116087335): mothers against decapentaplegic homolog 4 [K04501]
- Map3k7 (116088003): mitogen-activated protein kinase kinase kinase 7 isoform X1 [K04427; EC 2.7.11.25]
- Farp2 (116088803): FERM, ARHGEF and pleckstrin domain-containing protein 2 [K06082]
- Fer (116088838): tyrosine-protein kinase Fer isoform X1 [K08889; EC 2.7.10.2]
- Ptprm (116088864): receptor-type tyrosine-protein phosphatase mu isoform X1 [K05693; EC 3.1.3.48]
- Myl12b (116088889): myosin regulatory light chain 12B [K12757]
- 116088890: myosin regulatory light chain RLC-A [K12757]
- Yes1 (116088903): tyrosine-protein kinase Yes [K05705; EC 2.7.10.2]
- Ctnnd1 (116090392): catenin delta-1 isoform X1 [K05690]
- Ptprj (116090441): receptor-type tyrosine-protein phosphatase eta [K05698; EC 3.1.3.48]
- Was (116090946): wiskott-Aldrich syndrome protein [K05747]
- Csnk2a1 (116091160): casein kinase II subunit alpha [K03097; EC 2.7.11.1]
- Myl9 (116091273): myosin regulatory light polypeptide 9 [K12755]
- Src (116091289): proto-oncogene tyrosine-protein kinase Src isoform X1 [K05704; EC 2.7.10.2]
- Snai1 (116091428): zinc finger protein SNAI1 [K05707]
- Ptpn1 (116091435): tyrosine-protein phosphatase non-receptor type 1 [K05696; EC 3.1.3.48]
- 116092927: Ras-related protein Rap-1A [K04353]
- Pdcd10 (116093006): programmed cell death protein 10 [K18269]
- Rap1a (116093571): ras-related protein Rap-1A isoform X1 [K04353]
- Arhgap29 (116093711): rho GTPase-activating protein 29 [K20644]
- Lef1 (116093789): lymphoid enhancer-binding factor 1 isoform X1 [K04492]
- Ssx2ip (116093917): afadin- and alpha-actinin-binding protein isoform X1 [K06085]
- Tgfbr1 (116095983): TGF-beta receptor type-1 isoform X1 [K04674; EC 2.7.11.30]
- Ptprf (116096518): receptor-type tyrosine-protein phosphatase F isoform X1 [K05695; EC 3.1.3.48]
- Wasf2 (116096780): wiskott-Aldrich syndrome protein family member 2 [K05748]
- Cdc42 (116096877): cell division control protein 42 homolog isoform X1 [K04393]
- Krit1 (116097451): krev interaction trapped protein 1 [K17705]
- Met (116098601): hepatocyte growth factor receptor isoform X1 [K05099; EC 2.7.10.1]
- Wasl (116098639): neural Wiskott-Aldrich syndrome protein isoform X1 [K23612]
- Tcf7l1 (116099088): transcription factor 7-like 1 isoform X1 [K04490]
- Ctnna2 (116099100): catenin alpha-2 isoform X1 [K05691]
- 116099290: actin-85C-like [K05692]
- Ptpn6 (116099571): tyrosine-protein phosphatase non-receptor type 6 isoform X1 [K05697; EC 3.1.3.48]
- Nectin2 (116101769): nectin-2 isoform X1 [K06531]
- Actn4 (116101932): alpha-actinin-4 isoform X1 [K05699]
- Rasip1 (116102213): ras-interacting protein 1 [K26417]
- Tjp1 (116102342): tight junction protein ZO-1 isoform X1 [K05701]
- Igf1r (116102373): insulin-like growth factor 1 receptor isoform X1 [K05087; EC 2.7.10.1]
- Iqgap1 (116102471): ras GTPase-activating-like protein IQGAP1 isoform X1 [K16848]
- Mapk3 (116102969): mitogen-activated protein kinase 3 [K04371; EC 2.7.11.24]
- Myl11 (116103001): myosin regulatory light chain 2, skeletal muscle isoform [K12758]
- Nectin4 (116103455): nectin-4 isoform X1 [K06593]
- Sorbs1 (116103812): sorbin and SH3 domain-containing protein 1 isoform X1 [K06086]
- Tcf7l2 (116104020): transcription factor 7-like 2 isoform X1 [K04491]

This pathway is Adherens junction - Mastomys coucha (southern multimammate mouse).
KEGG pathway mcoc04520
Class: Cellular Processes > Cellular community - eukaryotes

Cell-cell adherens junctions (AJs), the most common type of intercellular adhesions, are important for maintaining tissue architecture and cell polarity and can limit cell movement and proliferation. At AJs, E-cadherin serves as an essential cell adhesion molecules (CAMs). The cytoplasmic tail binds beta-catenin, which in turn binds alpha-catenin. Alpha-catenin is associated with F-actin bundles directly and indirectly. The integrity of the cadherin-catenin complex is negatively regulated by phosphorylation of beta-catenin by receptor tyrosine kinases (RTKs) and cytoplasmic tyrosine kinases (Fer, Fyn, Yes, and Src), which leads to dissociation of the cadherin-catenin complex. Integrity of this complex is positively regulated by beta -catenin phosphorylation by casein kinase II, and dephosphorylation by protein tyrosine phosphatases. Changes in the phosphorylation state of beta-catenin affect cell-cell adhesion, cell migration and the level of signaling beta-catenin. Wnt signaling acts as a positive regulator of beta-catenin by inhibiting beta-catenin degradation, which stabilizes beta-catenin, and causes its accumulation. Cadherin may acts as a negative regulator of signaling beta-catenin as it binds beta-catenin at the cell surface and thereby sequesters it from the nucleus. Nectins also function as CAMs at AJs, but are more highly concentrated at AJs than E-cadherin. Nectins transduce signals through Cdc42 and Rac, which reorganize the actin cytoskeleton, regulate the formation of AJs, and strengthen cell-cell adhesion.

Related pathways:
- MAPK signaling pathway; Cytokine-cytokine receptor interaction; Wnt signaling pathway; TGF-beta signaling pathway; Tight junction; Regulation of actin cytoskeleton
